MapMan bin: DNA damage response > nucleotide excision repair (NER)
Species: Beta vulgaris
Database: MapMan bin assignment (PLAZA 5.0)
Identifier: 14.6
Parent bin: DNA damage response
Child terms with annotated genes: DNA damage response > nucleotide excision repair (NER) > global genome nucleotide excision repair (GG-NER) (5); DNA damage response > nucleotide excision repair (NER) > transcription-coupled nucleotide excision repair (TC-NER) (5); DNA damage response > nucleotide excision repair (NER) > multi-functional TFIIh complex (10); DNA damage response > nucleotide excision repair (NER) > XPF-ERCC1 DNA repair endonuclease complex (2); DNA damage response > nucleotide excision repair (NER) > DNA repair endonuclease (XPG) (1)

DNA damage response > nucleotide excision repair (NER) > global genome nucleotide excision repair (GG-NER) (5):
EL10Ac4g09665, EL10Ac6g15274, EL10Ac7g16162, EL10Ac8g19595, EL10Ac9g22433

DNA damage response > nucleotide excision repair (NER) > transcription-coupled nucleotide excision repair (TC-NER) (5):
EL10Ac7g16259, EL10Ac5g11785, EL10As5g23480, EL10Ac1g00261, EL10Ac1g02384

DNA damage response > nucleotide excision repair (NER) > multi-functional TFIIh complex (10):
EL10Ac1g01047, EL10Ac5g11508, EL10Ac5g12329, EL10Ac5g12347, EL10Ac5g12531, EL10Ac6g13926, EL10Ac7g17105, EL10Ac8g18914, EL10Ac8g20363, EL10Ac9g22878

DNA damage response > nucleotide excision repair (NER) > XPF-ERCC1 DNA repair endonuclease complex (2):
EL10Ac4g09328 EL10Ac5g12260

DNA damage response > nucleotide excision repair (NER) > DNA repair endonuclease (XPG) (1):
EL10Ac1g00599
